MapMan bin: Protein modification > glycosylation > N-linked glycosylation > complex N-glycan maturation > N-acetylglucosaminyltransferase (GnT-II)
Species: Pisum sativum
Database: MapMan bin assignment (PLAZA 5.0)
Identifier: 18.1.1.6.6
Parent bin: Protein modification > glycosylation > N-linked glycosylation > complex N-glycan maturation

Genes assigned to this bin (1):
- Psat6g109000
